Phenylalanine metabolism in Bacillus licheniformis ERR2230107
Subsystem of AGORA2 Bacillus licheniformis ERR2230107, a genome-scale metabolic model of Bacillus licheniformis ERR2230107, version 2.01. It holds 11 reactions and 11 genes.

reaction | equation | compartment | EC | gene rule | PMID
3-deoxy-D-arabino-heptulosonate 7-phosphate synthetase | D-Erythrose 4-phosphate + Water + Phosphoenolpyruvate → 2-Dehydro-3-deoxy-D-arabino-heptonate 7-phosphate + hydrogenphosphate | cytosol | 4.1.2.15 | unknown genes and ERR2230107.contigs.RAST.CDS.1322 | -
3-dehydroquinate synthase | 2-Dehydro-3-deoxy-D-arabino-heptonate 7-phosphate → 3-Dehydroquinate + hydrogenphosphate | cytosol | 4.2.3.4 | ERR2230107.contigs.RAST.CDS.3098 | -
3-dehydroquinate dehydratase, irreversible | 3-Dehydroquinate → 3-Dehydroshikimate + Water | cytosol | 4.2.1.10 | ERR2230107.contigs.RAST.CDS.213 or ERR2230107.contigs.RAST.CDS.2192 | -
shikimate dehydrogenase | 3-Dehydroshikimate + proton + Nicotinamide adenine dinucleotide phosphate - reduced ⇌ Nicotinamide adenine dinucleotide phosphate + Shikimate | cytosol | 1.1.1.25 | ERR2230107.contigs.RAST.CDS.2340 | -
shikimate kinase | ATP + Shikimate → ADP + proton + Shikimate 5-phosphate | cytosol | 2.7.1.71 | ERR2230107.contigs.RAST.CDS.916 | -
3-phosphoshikimate 1-carboxyvinyltransferase | Phosphoenolpyruvate + Shikimate 5-phosphate ⇌ 5-O-(1-Carboxyvinyl)-3-phosphoshikimate + hydrogenphosphate | cytosol | 2.5.1.19 | ERR2230107.contigs.RAST.CDS.3088 | -
chorismate synthase | 5-O-(1-Carboxyvinyl)-3-phosphoshikimate → chorismate + hydrogenphosphate | cytosol | 4.2.3.5 | ERR2230107.contigs.RAST.CDS.3099 | -
chorismate mutase | chorismate → Prephenate | cytosol | 5.4.99.5 | ERR2230107.contigs.RAST.CDS.3097 | -
L-arogenate:2-oxoglutarate aminotransferase | L-Arogenate + Oxaloacetate ⇌ L-aspartate + Prephenate | cytosol | 2.6.1.57 | ERR2230107.contigs.RAST.CDS.3090 | -
prephenate dehydratase | proton + Prephenate → Carbon dioxide + Water + keto-phenylpyruvate | cytosol | 4.2.1.51 | ERR2230107.contigs.RAST.CDS.2538 | -
Phenylalanine Transaminase | 2-Oxoglutarate + L-phenylalanine ⇌ L-glutamate + keto-phenylpyruvate | cytosol | 2.6.1.1, 2.6.1.42, 2.6.1.5, 2.6.1.57, 2.6.1.58, 2.6.1.9 | ERR2230107.contigs.RAST.CDS.3090 and ERR2230107.contigs.RAST.CDS.3090 | -

Genes: ERR2230107.contigs.RAST.CDS.3097, ERR2230107.contigs.RAST.CDS.3099, ERR2230107.contigs.RAST.CDS.1322, ERR2230107.contigs.RAST.CDS.3098, ERR2230107.contigs.RAST.CDS.213, ERR2230107.contigs.RAST.CDS.2192, ERR2230107.contigs.RAST.CDS.3090, ERR2230107.contigs.RAST.CDS.2538, ERR2230107.contigs.RAST.CDS.3088, ERR2230107.contigs.RAST.CDS.2340, ERR2230107.contigs.RAST.CDS.916